UDP-alpha-D-xylose biosynthesis in Clonorchis sinensis

Class: Nucleotide-sugar biosynthesis. Proteins placed by automatic annotation (unreviewed entries).

Sub-pathway: UDP-alpha-D-xylose from UDP-alpha-D-glucuronate
Step 1 of 1: UDP-glucuronate decarboxylase (EC 4.1.1.35). Genes: CLF_108303 (G7YHV9)
  UDP-alpha-D-glucuronate + H(+) = UDP-alpha-D-xylose + CO2 [RHEA:23916]

Not placed at a step:
Other members. Genes: CSKR_111429 (A0A8T1MWZ6)
